Lipid metabolism > glycerolipid biosynthesis > phosphatidylethanolamine > extramitochondrial phosphatidylserine decarboxylation pathway
Lupinus albus, MapMan bin assignment (PLAZA 5.0)

Identifier: 5.2.4.2
Parent bin: Lipid metabolism > glycerolipid biosynthesis > phosphatidylethanolamine
Child terms with annotated genes: Lipid metabolism > glycerolipid biosynthesis > phosphatidylethanolamine > extramitochondrial phosphatidylserine decarboxylation pathway > phosphatidylserine decarboxylase (1)

Lipid metabolism > glycerolipid biosynthesis > phosphatidylethanolamine > extramitochondrial phosphatidylserine decarboxylation pathway > phosphatidylserine decarboxylase (1):
Lalb_Chr18g0060681
